A KEGG organism pathway
Organism: Candidatus Sneabacter namystus (Prokaryotes > Bacteria > Alphaproteobacteria > Sneabacter)
The steps and any description are KEGG's general ones. This genome's genes are matched to them by orthology.
Only part of this genome's gene assignments is listed here.

Genes:
  rpoB (FZC37_00225): DNA-directed RNA polymerase subunit beta [K03043; EC 2.7.7.6]
  rpoC (FZC37_00220): DNA-directed RNA polymerase subunit beta' [K03046; EC 2.7.7.6]
  rpoZ (FZC37_01200): DNA-directed RNA polymerase subunit omega [K03060; EC 2.7.7.6]

The pathway described above: RNA polymerase - Candidatus Sneabacter namystus
KEGG pathway snay03020
Class: Genetic Information Processing > Transcription
